methylerythritol phosphate pathway II

Organism: Oryza meridionalis
Source: OmeridionalisCyc enzyme list, placed on PMN pathways by enzyme name (computationally predicted pathway/genome database)

Steps:
1. H+ + pyruvate + D-glyceraldehyde 3-phosphate => 1-deoxy-D-xylulose 5-phosphate + CO2 (EC 2.2.1.7; DXS-RXN)
   enzyme: 1-deoxy-D-xylulose-5-phosphate synthase, encoded by OMERI06G03100, OMERI07G03880, OMERI07G21720
2. 1-deoxy-D-xylulose 5-phosphate + NADPH + H+ => 2-C-methyl-D-erythritol 4-phosphate + NADP+ (EC 1.1.1.267; DXPREDISOM-RXN)
   enzyme: 1-deoxy-D-xylulose 5-phosphate reductoisomerase, encoded by OMERI07G03880
3. H+ + 2-C-methyl-D-erythritol 4-phosphate + CTP => 4-(cytidine 5'-diphospho)-2-C-methyl-D-erythritol + diphosphate (EC 2.7.7.60; 2.7.7.60-RXN)
   enzyme: 2-C-methyl-D-erythritol 4-phosphate cytidylyltransferase, encoded by OMERI01G36730
4. 4-(cytidine 5'-diphospho)-2-C-methyl-D-erythritol + ATP => H+ + 2-phospho-4-(cytidine 5'-diphospho)-2-C-methyl-D-erythritol + ADP (EC 2.7.1.148; 2.7.1.148-RXN)
   enzyme: 4-(cytidine 5'-diphospho)-2-C-methyl-D-erythritol kinase, encoded by OMERI06G21620, OMERI01G30980
5. 2-phospho-4-(cytidine 5'-diphospho)-2-C-methyl-D-erythritol => 2-C-methyl-D-erythritol-2,4-cyclodiphosphate + CMP (EC 4.6.1.12; RXN0-302)
   enzyme: 2-C-methyl-D-erythritol 2,4-cyclodiphosphate synthase, encoded by OMERI02G27100
6. 2-C-methyl-D-erythritol-2,4-cyclodiphosphate + 2 reduced ferredoxin [iron-sulfur] cluster + H+ => (E)-4-hydroxy-3-methylbut-2-en-1-yl diphosphate + 2 oxidized ferredoxin [iron-sulfur] cluster + H2O (EC 1.17.7.1; RXN0-882)
   enzyme: 4-hydroxy-3-methylbut-2-en-1-yl diphosphate synthase, encoded by OMERI02G22750
7. (E)-4-hydroxy-3-methylbut-2-en-1-yl diphosphate + 2 reduced ferredoxin [iron-sulfur] cluster + 2 H+ => 3-methylbut-3-en-1-yl diphosphate + 2 oxidized ferredoxin [iron-sulfur] cluster + H2O (EC 1.17.7.4; ISPH2-RXN)
   enzyme: isopentenyl-diphosphate:NAD(P)+ oxidoreductase, encoded by OMERI03G29680
8. 3-methylbut-3-en-1-yl diphosphate <=> prenyl diphosphate (EC 5.3.3.2; IPPISOM-RXN)
   enzyme: isopentenyl-diphosphate Delta-isomerase, encoded by OMERI07G14680, OMERI05G14310
9. (E)-4-hydroxy-3-methylbut-2-en-1-yl diphosphate + 2 reduced ferredoxin [iron-sulfur] cluster + 2 H+ => prenyl diphosphate + 2 oxidized ferredoxin [iron-sulfur] cluster + H2O (EC 1.17.7.4; RXN0-884)
   enzyme: dimethylallyl-diphosphate:NAD(P)+ oxidoreductase, encoded by OMERI03G29680
   follows step 6

Genes (11): OMERI06G03100, OMERI07G03880, OMERI07G21720, OMERI01G36730, OMERI06G21620, OMERI01G30980, OMERI02G27100, OMERI02G22750, OMERI03G29680, OMERI07G14680, OMERI05G14310

Identifier: PWY-7560
Synonyms: nonmevalonate isopentenyl diphosphate biosynthesis; methylerythritol phosphate degradation; MEP degradation; deoxyxylulose phosphate pathway; DOXP pathway; Rohmer pathway; isopentenyl diphosphate biosynthesis -- mevalonate-independent; nonmevalonate isoprenoid pathway; MEP pathway
Pathway class: Methylerythritol Phosphate Pathways
Linked pathways: pyruvate -> Glycolysis; D-glyceraldehyde 3-phosphate -> Glycolysis; 3-methylbut-3-en-1-yl diphosphate -> geranyl diphosphate biosynthesis -> Polyprenyl Biosynthesis
Evidence in the reference record: computational

Summary (from the reference record of this pathway):
General Background The biosynthesis of isopentenyl diphosphate (IPP) can occur via two distinct routes: the mevalonate pathway I (MVA pathway) and the methylerythritol phosphate pathway I (MEP pathway, this pathway) [PMID 11078528]. In the former, IPP is synthesized from the condensation of three acetyl-CoA molecules; in the MEP pathway IPP is synthesized via the condensation of pyruvate and D-glyceraldehyde 3-phosphate. For many years, the MVA pathway was considered to be the sole source of IPP in all living organisms. However, several inconsistencies led to the discovery of the MEP pathway in bacteria and plants. In plants the MVA pathway is located in the cytosol whilst the MEP pathway is found in plastids. The MEP pathway is present in most eubacteria, unicellular green algae, the chloroplasts of phototrophic organisms and some unicellular eukaryotes related to photosynthetic phyla, such as the Plasmodium parasites [PMID 15473867]. About This Pathway Isopentenyl diphosphate (IPP) and its isomer dimethylallyl diphosphate (DMAPP) are the fundamental units in isoprenoid biosynthesis. Both are produced from D-glyceraldehyde 3-phosphate and pyruvate via this pathway. D-glyceraldehyde-3-phosphate and pyruvate are initially combined to yield 1-deoxy-D-xylulose 5-phosphate (DOXP). DOXP is then rearranged and reduced to generate the pathway's namesake compound, 2-C-methyl-D-erythritol 4-phosphate (MEP). Interestingly, two rather different enzymes, that share no sequence homology, are able to catalyze this reaction - the DXR enzymes, and the DRL (DXR-like) enzymes [PMID 20660776]. In the third reaction MEP is converted into 4-(cytidine 5'-diphospho)-2-C-methyl-D-erythritol, which is subsequently phosphorylated at the 2 position hydroxy group, yielding 2-phospho-4-(cytidine 5'-diphospho)-2-C-methyl-D-erythritol. This product is then converted into 2-C-methyl-D-erythritol-2,4-cyclodiphosphate. Subsequently, it is reduced to generate 1-hydroxy-2-methyl-2-(E)-butenyl 4-diphosphate [PMID 12198182]. This diphosphate compound is converted by a single enzyme into a 5-6:1 ratio of IPP and DMAPP in the final step. In Escherichia coli this ratio is subsequently adjusted to 3:7 by isopentenyl diphosphate isomerase. IPP and DMAPP serve as the basic building blocks of polyisoprenoid biosynthesis. The difference between this pathway variant and the bacterial variant described in methylerythritol phosphate pathway I is the conversion of 1-hydroxy-2-methyl-2-(E)-butenyl 4-diphosphate to 2-C-methyl-D-erythritol-2,4-cyclodiphosphate. In this variant, that enzyme utilizes ferredoxin as the electron donor (EC 1.17.7.1, (E)-4-hydroxy-3-methylbut-2-enyl-diphosphate synthase (ferredoxin)), while in the other variant the enzyme utilizes flavodoxin (EC-1.17.7.b). This pathway, which is not present in humans, is involved in production of phosphate-containing antigens recognized by γ-δ T lymphocytes [PMID 11675382].
